Pyridoxal 5'-phosphate salvage in Azospirillum lipoferum

Class: Cofactor metabolism. Proteins placed by automatic annotation (unreviewed entries).

Sub-pathway: pyridoxal 5'-phosphate from pyridoxal
Step 1 of 1: pyridoxal kinase (EC 2.7.1.35). Genes: pdxY (FZ942_08290, A0A5A9GRT6)
  pyridoxal + ATP = pyridoxal 5'-phosphate + ADP + H(+) [RHEA:10224]

Sub-pathway: pyridoxal 5'-phosphate from pyridoxine 5'-phosphate
Step 1 of 1: pyridoxal 5'-phosphate synthase (EC 1.4.3.5). Genes: pdxH (FZ942_08760, A0A5A9GTS7)
  pyridoxine 5'-phosphate + O2 = pyridoxal 5'-phosphate + H2O2 [RHEA:15149]
  pyridoxamine 5'-phosphate + O2 + H2O = pyridoxal 5'-phosphate + H2O2 + NH4(+) [RHEA:15817]
